A KEGG organism pathway
Organism: Rhodanobacter glycinis (Prokaryotes > Bacteria > other Gammaproteobacteria > Rhodanobacter)
The steps and any description are KEGG's general ones. This genome's genes are matched to them by orthology.
Only part of this genome's gene assignments is listed here.

Reaction sequence 1
1. L-Proline => (S)-1-Pyrroline-5-carboxylate. L-Proline + Quinone <=> (S)-1-Pyrroline-5-carboxylate + Hydroquinone (R01253, EC 1.5.5.2). Catalysed by RHH-type transcriptional regulator, proline utilization regulon repressor / proline dehydrogenase / delta 1-pyrroline-5-carboxylate dehydrogenase: putA (CS053_02680).
2. (S)-1-Pyrroline-5-carboxylate <=> L-Glutamate 5-semialdehyde. L-Glutamate 5-semialdehyde <=> (S)-1-Pyrroline-5-carboxylate + H2O (R03314). Non-enzymatic.
3. L-Glutamate 5-semialdehyde => L-Glutamate. L-Glutamate 5-semialdehyde + NADP+ + H2O <=> L-Glutamate + NADPH + H+ (R13148, EC 1.2.1.88). Catalysed by RHH-type transcriptional regulator, proline utilization regulon repressor / proline dehydrogenase / delta 1-pyrroline-5-carboxylate dehydrogenase: putA.

Reaction sequence 2 (genes listed for only part of it)
1. L-Arginine => Agmatine. L-Arginine <=> Agmatine + CO2 (R00566, EC 4.1.1.19). Catalysed by arginine decarboxylase: speA (CS053_18210).
2. Agmatine => Putrescine. Reaction R01157.
3. New starting compound: S-Adenosyl-L-methionine => S-Adenosylmethioninamine. S-Adenosyl-L-methionine + H+ <=> S-Adenosylmethioninamine + CO2 (R00178, EC 4.1.1.50). Catalysed by S-adenosylmethionine decarboxylase: speD (CS053_15365).
4. S-Adenosylmethioninamine + Putrescine => Spermidine. S-Adenosylmethioninamine + Putrescine <=> 5'-Methylthioadenosine + Spermidine (R01920, EC 2.5.1.16). Catalysed by spermidine synthase: speE (CS053_18215).

Further reactions
* L-Glutamate => L-Glutamyl 5-phosphate. ATP + L-Glutamate <=> ADP + L-Glutamyl 5-phosphate (R00239, EC 2.7.2.11). Catalysed by glutamate 5-kinase: proB (CS053_06230).
* L-Arginine => L-Ornithine. L-Arginine + H2O <=> L-Ornithine + Urea (R00551, EC 3.5.3.1). Catalysed by arginase: rocF (CS053_15700).
* L-Glutamate 5-semialdehyde => L-Glutamate. L-Glutamate 5-semialdehyde + NAD+ + H2O <=> L-Glutamate + NADH + H+ (R00245, EC 1.2.1.88). Catalysed by RHH-type transcriptional regulator, proline utilization regulon repressor / proline dehydrogenase / delta 1-pyrroline-5-carboxylate dehydrogenase: putA.
* (S)-1-Pyrroline-5-carboxylate => L-Glutamate. (S)-1-Pyrroline-5-carboxylate + NAD+ + 2 H2O <=> L-Glutamate + NADH + H+ (R00707, EC 1.2.1.88). Catalysed by RHH-type transcriptional regulator, proline utilization regulon repressor / proline dehydrogenase / delta 1-pyrroline-5-carboxylate dehydrogenase: putA.
* L-4-Hydroxyglutamate semialdehyde => L-erythro-4-Hydroxyglutamate. L-erythro-4-Hydroxyglutamate + NADH + H+ <=> L-4-Hydroxyglutamate semialdehyde + NAD+ + H2O (R05051, EC 1.2.1.88). Catalysed by RHH-type transcriptional regulator, proline utilization regulon repressor / proline dehydrogenase / delta 1-pyrroline-5-carboxylate dehydrogenase: putA.
* L-1-Pyrroline-3-hydroxy-5-carboxylate => L-erythro-4-Hydroxyglutamate. L-1-Pyrroline-3-hydroxy-5-carboxylate + NAD+ + 2 H2O <=> L-erythro-4-Hydroxyglutamate + NADH + H+ (R04444, EC 1.2.1.88). Catalysed by RHH-type transcriptional regulator, proline utilization regulon repressor / proline dehydrogenase / delta 1-pyrroline-5-carboxylate dehydrogenase: putA.
* L-1-Pyrroline-3-hydroxy-5-carboxylate => L-erythro-4-Hydroxyglutamate. L-1-Pyrroline-3-hydroxy-5-carboxylate + NADP+ + 2 H2O <=> L-erythro-4-Hydroxyglutamate + NADPH + H+ (R04445, EC 1.2.1.88). Catalysed by RHH-type transcriptional regulator, proline utilization regulon repressor / proline dehydrogenase / delta 1-pyrroline-5-carboxylate dehydrogenase: putA.
* L-Ornithine <=> L-Proline. L-Ornithine <=> L-Proline + Ammonia (R00671, EC 4.3.1.12). Catalysed by ornithine cyclodeaminase: CS053_10430.
* Peptide => L-Proline. Peptide + H2O <=> L-Proline + Peptide (R00135, EC 3.4.11.5). Catalysed by proline iminopeptidase: pip (CS053_02410), pip (CS053_05390).

The pathway described above: Arginine and proline metabolism - Rhodanobacter glycinis
KEGG pathway rgl00330
Class: Metabolism > Amino acid metabolism

Modules complete in this genome
* Proline biosynthesis, glutamate => proline (M00015)
* Proline degradation, proline => glutamate (M00970)
